# Protein homeostasis > autophagy > initiation complex > accessory component ATG13

Organism: Ananas comosus
Source: MapMan bin assignment (PLAZA 5.0)

Genes assigned to this bin (2):
- LOC109707977 (autophagy-related protein 13a)
- Aco024146

Identifier: 19.3.1.2
Parent bin: Protein homeostasis > autophagy > initiation complex
